Ubiquinone biosynthesis in Bartonella melophagi K-2C

Class: Cofactor biosynthesis. Proteins placed by automatic annotation (unreviewed entries).

Member: chorismate lyase (EC 4.1.3.40). Genes: ubiC (ME3_00494, J0ZRV6)
  chorismate = 4-hydroxybenzoate + pyruvate [RHEA:16505]
Member: 4-hydroxybenzoate polyprenyltransferase (EC 2.5.1.39). Genes: ubiA (ME3_01209, J0ZIY4)
  all-trans-octaprenyl diphosphate + 4-hydroxybenzoate = 4-hydroxy-3-(all-trans-octaprenyl)benzoate + diphosphate [RHEA:27782]
Member: 2-methoxy-6-polyprenyl-1,4-benzoquinol methylase (EC 2.1.1.201); demethylmenaquinone methyltransferase (EC 2.1.1.163). Genes: ubiE (ME3_00171, J0ZT57)
  a 2-methoxy-6-(all-trans-polyprenyl)benzene-1,4-diol + S-adenosyl-L-methionine = a 5-methoxy-2-methyl-3-(all-trans-polyprenyl)benzene-1,4-diol + S-adenosyl-L-homocysteine + H(+) [RHEA:28286]
  a 2-demethylmenaquinol + S-adenosyl-L-methionine = a menaquinol + S-adenosyl-L-homocysteine + H(+) [RHEA:42640]
Member: 3-demethylubiquinol 3-O-methyltransferase (EC 2.1.1.64); 2-polyprenyl-6-hydroxyphenol methylase (EC 2.1.1.222). Genes: ubiG (ME3_01184, J0ZIW0)
  a 3-demethylubiquinol + S-adenosyl-L-methionine = a ubiquinol + S-adenosyl-L-homocysteine + H(+) [RHEA:44380]
  a 3-(all-trans-polyprenyl)benzene-1,2-diol + S-adenosyl-L-methionine = a 2-methoxy-6-(all-trans-polyprenyl)phenol + S-adenosyl-L-homocysteine + H(+) [RHEA:31411]
Other members. Genes: ME3_00706 (J0R3G1), ME3_00172 (J0R8A5), ME3_00287 (J0R8J3)
